Putrescine degradation in Klebsiella pneumoniae subsp. pneumoniae HS11286

Class: Amine and polyamine degradation. Proteins placed by automatic annotation (unreviewed entries).

Sub-pathway: 4-aminobutanal from putrescine (transaminase route)
Step 1 of 1: diamine transaminase (EC 2.6.1.29); putrescine--2-oxoglutarate transaminase (EC 2.6.1.82). Genes: patA (KPHS_46340, A0A0H3GXV4)
  cadaverine + 2-oxoglutarate = 5-aminopentanal + L-glutamate [RHEA:61624]
  an alkane-alpha,omega-diamine + 2-oxoglutarate = an omega-aminoaldehyde + L-glutamate [RHEA:18217]
  putrescine + 2-oxoglutarate = 1-pyrroline + L-glutamate + H2O [RHEA:12268]
